EMBL GEMs Porphyrobacter dokdonensis DSW 74: PHAs Metabolism
Organism: Porphyrobacter dokdonensis DSW 74
14 reactions and 2 genes.
The model file names no subsystems; reactions are grouped by the subsystem or pathway that their identifiers have in BiGG, VMH, KEGG or MetaCyc, so a group may be only a fragment of its pathway.

1. DPHAPC100
   Coenzyme A + C10:0-Medium-chain length Polyhydroxyalkanoate. => (R)-Hydroxydecanoyl-CoA + Medium-chain length Polyhydroxyalkanoate growing.  (cytosol)
   Genes: WP_068862233.1

2. PHAPC100
   (R)-Hydroxydecanoyl-CoA + Medium-chain length Polyhydroxyalkanoate growing. => Coenzyme A + C10:0-Medium-chain length Polyhydroxyalkanoate.  (cytosol)
   Genes: WP_068862234.1

3. PHAPC120
   (R)-3-Hydroxydodecanoyl-CoA + Medium-chain length Polyhydroxyalkanoate growing. => Coenzyme A + C12:0-Medium-chain length Polyhydroxyalkanoate.  (cytosol)
   Genes: WP_068862234.1

4. DPHAPC120
   Coenzyme A + C12:0-Medium-chain length Polyhydroxyalkanoate. => (R)-3-Hydroxydodecanoyl-CoA + Medium-chain length Polyhydroxyalkanoate growing.  (cytosol)
   Genes: WP_068862233.1

5. PHAPC121
   (R)-Hydroxydodecanoyl-5-en-CoA + Medium-chain length Polyhydroxyalkanoate growing. => Coenzyme A + C12:1-Medium-chain length Polyhydroxyalkanoate.  (cytosol)
   Genes: WP_068862234.1

6. DPHAPC121
   Coenzyme A + C12:1-Medium-chain length Polyhydroxyalkanoate. => (R)-Hydroxydodecanoyl-5-en-CoA + Medium-chain length Polyhydroxyalkanoate growing.  (cytosol)
   Genes: WP_068862233.1

7. PHAPC140
   (R)-3-hydroxytetradecanoyl-coa + Medium-chain length Polyhydroxyalkanoate growing. => Coenzyme A + C14:0-Medium-chain length Polyhydroxyalkanoate.  (cytosol)
   Genes: WP_068862234.1

8. DPHAPC140
   Coenzyme A + C14:0-Medium-chain length Polyhydroxyalkanoate. => (R)-3-hydroxytetradecanoyl-coa + Medium-chain length Polyhydroxyalkanoate growing.  (cytosol)
   Genes: WP_068862233.1

9. PHAPC141
   (R)-3-hydroxy-cis-myristol-7-eoyl-CoA + Medium-chain length Polyhydroxyalkanoate growing. => Coenzyme A + C14:1-Medium-chain length Polyhydroxyalkanoate.  (cytosol)
   Genes: WP_068862234.1

10. DPHAPC141
   Coenzyme A + C14:1-Medium-chain length Polyhydroxyalkanoate. => (R)-3-hydroxy-cis-myristol-7-eoyl-CoA + Medium-chain length Polyhydroxyalkanoate growing.  (cytosol)
   Genes: WP_068862233.1

11. PHAPC60
   (R)-Hydroxyhexanoyl-CoA + Medium-chain length Polyhydroxyalkanoate growing. => Coenzyme A + C6:0-Medium-chain length Polyhydroxyalkanoate  (cytosol)
   Genes: WP_068862234.1

12. DPHAPC60
   Coenzyme A + C6:0-Medium-chain length Polyhydroxyalkanoate => (R)-Hydroxyhexanoyl-CoA + Medium-chain length Polyhydroxyalkanoate growing.  (cytosol)
   Genes: WP_068862233.1

13. PHAPC80
   (R)-Hydroxyoctanoyl-CoA + Medium-chain length Polyhydroxyalkanoate growing. => Coenzyme A + C8:0-Medium-chain length Polyhydroxyalkanoate.  (cytosol)
   Genes: WP_068862234.1

14. DPHAPC80
   Coenzyme A + C8:0-Medium-chain length Polyhydroxyalkanoate. => (R)-Hydroxyoctanoyl-CoA + Medium-chain length Polyhydroxyalkanoate growing.  (cytosol)
   Genes: WP_068862233.1

Genes: WP_068862233.1, WP_068862234.1